One subsystem of Gut microbiome atlas model msp_0443, a genome-scale metabolic model of unclassified Parabacteroides (metagenomic species pangenome msp_0443): 3 reactions.
The model file names no subsystems; reactions are grouped by the subsystem or pathway that their identifiers have in BiGG, VMH, KEGG or MetaCyc, so a group may be only a fragment of its pathway.

1. rxn07679, EC 4.2.1.17, 4.2.1.74
   H2O + trans-2-Enoyl-OPC8-CoA => 3-Hydroxy-OPC8-CoA  (cytosol)

2. rxn07683, EC 4.2.1.17, 4.2.1.74
   H2O + trans-2-Enoyl-OPC6-CoA => 3-Hydroxy-OPC6-CoA  (cytosol)

3. rxn07687, EC 4.2.1.17, 4.2.1.74
   H2O + trans-2-Enoyl-OPC4-CoA => 3-Hydroxy-OPC4-CoA  (cytosol)

Subsystem: alpha-Linolenic acid metabolism